One subsystem of EMBL GEMs Bifidobacterium cuniculi LMG 10738, a genome-scale metabolic model of Bifidobacterium cuniculi LMG 10738: 20 reactions and 20 genes.
The model file names no subsystems; reactions are grouped by the subsystem or pathway that their identifiers have in BiGG, VMH, KEGG or MetaCyc, so a group may be only a fragment of its pathway.

1. 3-deoxy-D-arabino-heptulosonate 7-phosphate synthetase, EC 2.5.1.54
   D-Erythrose 4-phosphate + H2O + Phosphoenolpyruvate → 2-Dehydro-3-deoxy-D-arabino-heptonate 7-phosphate + Phosphate  (cytosol)
   Genes: WP_033514951.1 or WP_081895557.1

2. 3-dehydroquinate synthase, EC 4.2.3.4
   2-Dehydro-3-deoxy-D-arabino-heptonate 7-phosphate → 3-Dehydroquinate + Phosphate  (cytosol)
   Genes: WP_033516412.1

3. 3-dehydroquinate dehydratase, irreversible, EC 4.2.1.10
   3-Dehydroquinate → 3-Dehydroshikimate + H2O  (cytosol)
   Genes: WP_033515481.1 or WP_033516413.1

4. Shikimate dehydrogenase, EC 1.1.1.282
   3-Dehydroshikimate + H+ + NADPH ⇌ NADP+ + Shikimate  (cytosol)
   Genes: WP_033516389.1

5. Shikimate kinase, EC 2.7.1.71
   ATP + Shikimate → ADP + H+ + Shikimate 5-phosphate  (cytosol)

6. 3-phosphoshikimate 1-carboxyvinyltransferase, EC 2.5.1.19
   Phosphoenolpyruvate + Shikimate 5-phosphate ⇌ 5-O-(1-Carboxyvinyl)-3-phosphoshikimate + Phosphate  (cytosol)
   Genes: WP_033517505.1

7. Chorismate synthase, EC 4.2.3.5
   5-O-(1-Carboxyvinyl)-3-phosphoshikimate → Chorismate + Phosphate  (cytosol)
   Genes: WP_033516411.1

8. Anthranilate synthase, EC 4.1.3.27
   Chorismate + L-Glutamine → Anthranilate + L-Glutamate + H+ + Pyruvate  (cytosol)
   Genes: WP_033516644.1 or WP_033517453.1

9. Anthranilate phosphoribosyltransferase, EC 2.4.2.18
   Anthranilate + 5-Phospho-alpha-D-ribose 1-diphosphate → Diphosphate + N-(5-Phospho-D-ribosyl)anthranilate  (cytosol)
   Genes: WP_033516666.1

10. Phosphoribosylanthranilate isomerase (irreversible), EC 5.3.1.24
   N-(5-Phospho-D-ribosyl)anthranilate → 1-(2-Carboxyphenylamino)-1-deoxy-D-ribulose 5-phosphate  (cytosol)
   Genes: WP_033514765.1

11. Indole-3-glycerol-phosphate synthase, EC 4.1.1.48
   1-(2-Carboxyphenylamino)-1-deoxy-D-ribulose 5-phosphate + H+ → C'-(3-Indolyl)-glycerol 3-phosphate + CO2 + H2O  (cytosol)

12. Tryptophan synthase (indoleglycerol phosphate), EC 4.2.1.20
   C'-(3-Indolyl)-glycerol 3-phosphate + L-Serine → Glyceraldehyde 3-phosphate + H2O + L-Tryptophan  (cytosol)
   Genes: WP_033515891.1 and WP_081895593.1

13. Tryptophan synthase (indoleglycerol phosphate), EC 4.2.1.20
   C'-(3-Indolyl)-glycerol 3-phosphate → Glyceraldehyde 3-phosphate + Indole  (cytosol)
   Genes: WP_033515891.1 and WP_081895593.1

14. Tryptophan synthase (indole), EC 4.2.1.20
   Indole + L-Serine → H2O + L-Tryptophan  (cytosol)
   Genes: WP_033515891.1 and WP_081895593.1

15. Phenylalanine transaminase, EC 2.6.1.9
   2-Oxoglutarate + L-Phenylalanine ⇌ L-Glutamate + Phenylpyruvate  (cytosol)
   Genes: WP_033517179.1 or WP_033518754.1 or WP_051920672.1

16. Tyrosine transaminase, EC 2.6.1.1, 2.6.1.5, 2.6.1.57
   2-Oxoglutarate + L-Tyrosine ⇌ 3-(4-Hydroxyphenyl)pyruvate + L-Glutamate  (cytosol)
   Genes: WP_033517179.1 or WP_033518754.1 or WP_051920672.1

17. Chorismate mutase, EC 5.4.99.5
   Chorismate → Prephenate  (cytosol)
   Genes: WP_033514915.1 or WP_033518651.1

18. Prephenate dehydrogenase, EC 1.3.1.12
   NAD+ + Prephenate → 3-(4-Hydroxyphenyl)pyruvate + CO2 + NADH  (cytosol)
   Genes: WP_033518651.1 or WP_081895446.1

19. Prephenate dehydratase, EC 4.2.1.91
   H+ + Prephenate → CO2 + H2O + Phenylpyruvate  (cytosol)
   Genes: WP_033514915.1

20. Indole 3 pyruvate decarboxylase, EC 4.1.1.74
   H+ + Indolepyruvate ⇌ CO2 + Indole 3 acetaldehyde  (cytosol)

Genes: WP_033516666.1, WP_033516644.1, WP_033517453.1, WP_033514915.1, WP_033518651.1, WP_033516411.1, WP_033514951.1, WP_081895557.1, WP_033516412.1, WP_033515481.1, WP_033516413.1, WP_033517179.1, WP_033518754.1, WP_051920672.1, WP_081895446.1, WP_033514765.1, WP_033517505.1, WP_033516389.1, WP_033515891.1, WP_081895593.1

Subsystem: Tyrosine, Tryptophan, and Phenylalanine Metabolism